Organism: Bermanella marisrubri RED65, genome GCF_012295615.1 (Gammaproteobacteria); 8 of 18 orthologous groups of one pathway present.

- Pgi, Glucose-6-phosphate isomerase (COG0166; EC 5.3.1.9): HF888_RS06535 (WP_007017514.1, 550 aa)
- RbsK, 6-phosphofructokinase, ribokinase family (COG0524; EC 2.7.1.11): HF888_RS14395 (WP_244957550.1, 333 aa)
- Fba, Fructose bisphosphate aldolase, class II (COG0191; EC 4.1.2.13): HF888_RS15810 (WP_007016616.1, 354 aa)
- TpiA, Triosephosphate isomerase (COG0149; EC 5.3.1.1): HF888_RS12910 (WP_007016562.1, 250 aa)
- GapA, Glyceraldehyde-3-phosphate dehydrogenase (COG0057; EC 1.2.1.12): HF888_RS03620 (WP_007018918.1, 337 aa), HF888_RS07095 (WP_007017624.1, 483 aa), HF888_RS15830 (WP_007016612.1, 343 aa)
- Pgk, 3-phosphoglycerate kinase (COG0126; EC 2.7.2.3): HF888_RS15815 (WP_007016615.1, 386 aa)
- GpmI, Phosphoglycerate mutase, BPG-independent (COG0696; EC 5.4.2.12): HF888_RS01295 (WP_007017990.1, 515 aa)
- Eno, Enolase (COG0148; EC 4.2.1.11): HF888_RS04425 (WP_007019001.1, 431 aa)
Not found in this genome: Glk (COG0837), Hxk (COG5026), OxdD (COG2140), PfkA (COG0205), Pfk2 (COG4809), Fba1 (COG3588), FbaB (COG1830), GpmA (COG0588), ApgM (COG3635), PykF (COG0469)

Pathway or system: Glycolysis.
